Elongation of very long chain fatty acids protein 4 (Elongation of very long chain fatty acids protein F, eloF, UniProt Q0E5H2)

Organism: Drosophila melanogaster
EC: 2.3.1.199

Function:
Condensing enzyme that elongates saturated and monounsaturated very long chain fatty acids, to yield products up to 30 carbons in length. May also elongate diunsaturated fatty acids. Important for courtship behavior where it probably has a role in female pheromone biosynthesis.

Reactions catalysed:
Docosapentaenoic acid (22n-3) => Tetracosapentaenoic acid (24:5n-3)
Adrenic acid => Tetracosatetraenoic acid (24:4n-6)